One subsystem of Path2Models BMID000000140610, a genome-scale metabolic model of Schizophyllum commune (strain H4-8 / FGSC 9210): 3 reactions and 5 genes.
The model assigns no subsystems; reactions are grouped by the KEGG pathway of their KEGG reaction, so a group may be only a fragment of its pathway. Arrows are two-way because the pipeline did not curate directions.

- H2O + L-glutamine zwitterion <-> NH4(+) + L-glutamate in the intracellular. L-Glutamine amidohydrolase (EC 1.4.1.13, 1.4.7.1, 3.5.1.2, 3.5.1.38, 4.3.3.6, 6.3.5.4, 6.3.5.5), encoded by SCHCODRAFT_02605551 [SCHCODRAFT_74705] or SCHCODRAFT_02621941 [SCHCODRAFT_80259].
- H2O + NAD(+) + L-glutamate <-> H(+) + NADH(2-) + NH4(+) + 2-oxoglutarate in the intracellular. L-glutamate:NAD+ oxidoreductase (deaminating) (EC 1.4.1.2, 1.4.1.3, 1.4.1.4), encoded by SCHCODRAFT_02614458 [SCHCODRAFT_66501] or SCHCODRAFT_02637838 [SCHCODRAFT_69850] or SCHCODRAFT_02607326 [SCHCODRAFT_74235].
- H2O + NADP(+) + L-glutamate <-> H(+) + NH4(+) + 2-oxoglutarate + NADPH in the intracellular. L-Glutamate:NADP+ oxidoreductase (deaminating) (EC 1.4.1.13, 1.4.1.2, 1.4.1.3, 1.4.1.4), encoded by SCHCODRAFT_02637838 [SCHCODRAFT_69850] or SCHCODRAFT_02614458 [SCHCODRAFT_66501] or SCHCODRAFT_02607326 [SCHCODRAFT_74235].

Subsystem: D-Glutamine and D-glutamate metabolism